Organism: Candidatus Providencia siddallii. Proteins placed by automatic annotation (unreviewed entries).

Sub-pathway: (S)-tetrahydrodipicolinate from L-aspartate
Step 1 of 4: aspartate kinase (EC 2.7.2.4). Genes: lysC (SOFFGTOCOR_0633, A0A0M6W8D8)
  L-aspartate + ATP = 4-phospho-L-aspartate + ADP [RHEA:23776]
Step 3 of 4: 4-hydroxy-tetrahydrodipicolinate synthase (EC 4.3.3.7). Genes: dapA (SOFFGTOCOR_0403, A0A0M6W7G8)
  L-aspartate 4-semialdehyde + pyruvate = (2S,4S)-4-hydroxy-2,3,4,5-tetrahydrodipicolinate + H2O + H(+) [RHEA:34171]
Step 4 of 4: 4-hydroxy-tetrahydrodipicolinate reductase (EC 1.17.1.8). Genes: dapB (SOFFGTOCOR_0041, A0A0M6W813)
  (S)-2,3,4,5-tetrahydrodipicolinate + NADP(+) + H2O = (2S,4S)-4-hydroxy-2,3,4,5-tetrahydrodipicolinate + NADPH + H(+) [RHEA:35331]
  (S)-2,3,4,5-tetrahydrodipicolinate + NAD(+) + H2O = (2S,4S)-4-hydroxy-2,3,4,5-tetrahydrodipicolinate + NADH + H(+) [RHEA:35323]

Sub-pathway: LL-2,6-diaminopimelate from (S)-tetrahydrodipicolinate (succinylase route)
Step 1 of 3: 2,3,4,5-tetrahydropyridine-2,6-dicarboxylate N-succinyltransferase (EC 2.3.1.117). Genes: dapD (SOFFGTOCOR_0370, A0A0M6W8X8)
  (S)-2,3,4,5-tetrahydrodipicolinate + succinyl-CoA + H2O = (S)-2-succinylamino-6-oxoheptanedioate + CoA [RHEA:17325]
Step 3 of 3: succinyl-diaminopimelate desuccinylase (EC 3.5.1.18). Genes: dapE (SOFFGTOCOR_0400, A0A0M6W924)
  N-succinyl-(2S,6S)-2,6-diaminopimelate + H2O = (2S,6S)-2,6-diaminopimelate + succinate [RHEA:22608]

Sub-pathway: DL-2,6-diaminopimelate from LL-2,6-diaminopimelate
Step 1 of 1: diaminopimelate epimerase (EC 5.1.1.7). Genes: dapF (SOFFGTOCOR_0543, A0A0M6W7V0)
  (2S,6S)-2,6-diaminopimelate = meso-2,6-diaminopimelate [RHEA:15393]

Pathway: L-lysine biosynthesis via DAP pathway (amino-acid biosynthesis) in Candidatus Providencia siddallii.
